Cholesterol biosynthesis in Owenia fusiformis

Class: Steroid biosynthesis. Proteins placed by automatic annotation (unreviewed entries).

Member: Delta(14)-sterol reductase (EC 1.3.1.70). Genes: OFUS_LOCUS16978 (A0A8J1U186)
  4,4-dimethyl-5alpha-cholesta-8,24-dien-3beta-ol + NADP(+) = 4,4-dimethyl-5alpha-cholesta-8,14,24-trien-3beta-ol + NADPH + H(+) [RHEA:18561]
  4,4-dimethyl-8,14-cholestadien-3beta-ol + NADPH + H(+) = 4,4-dimethyl-5alpha-cholest-8-en-3beta-ol + NADP(+) [RHEA:46812]
  5alpha-cholest-8,14-dien-3beta-ol + NADPH + H(+) = 5alpha-cholest-8-en-3beta-ol + NADP(+) [RHEA:46456]
Member: diphosphomevalonate decarboxylase (EC 4.1.1.33). Genes: OFUS_LOCUS3351 (A0A8J1XR31)
  (R)-5-diphosphomevalonate + ATP = isopentenyl diphosphate + ADP + CO2 + phosphate [RHEA:23732]
Member: 7-dehydrocholesterol reductase (EC 1.3.1.21). Genes: OFUS_LOCUS1194 (A0A8J1UCI0)
  cholesterol + NADP(+) = 7-dehydrocholesterol + NADPH + H(+) [RHEA:23984]
  7-dehydrodesmosterol + NADPH + H(+) = desmosterol + NADP(+) [RHEA:46740]
